A KEGG organism pathway
Organism: Corynebacterium falsenii (Prokaryotes > Bacteria > Actinomycetota > Corynebacterium)
Genes are placed on KEGG's reference pathway by orthology. The organism may not use every step.

## Reaction sequence 1
Step 1: Pantothenate => D-4'-Phosphopantothenate. ATP + Pantothenate <=> ADP + D-4'-Phosphopantothenate (R03018, EC 2.7.1.33). Catalysed by type I pantothenate kinase: CFAL_08160.
Step 2: D-4'-Phosphopantothenate => (R)-4'-Phosphopantothenoyl-L-cysteine. CTP + D-4'-Phosphopantothenate + L-Cysteine <=> CMP + Diphosphate + (R)-4'-Phosphopantothenoyl-L-cysteine (R04231, EC 6.3.2.5). Catalysed by phosphopantothenoylcysteine decarboxylase / phosphopantothenate---cysteine ligase: CFAL_05700.
Step 3: (R)-4'-Phosphopantothenoyl-L-cysteine => Pantetheine 4'-phosphate. (R)-4'-Phosphopantothenoyl-L-cysteine <=> Pantetheine 4'-phosphate + CO2 (R03269, EC 4.1.1.36). Catalysed by phosphopantothenoylcysteine decarboxylase / phosphopantothenate---cysteine ligase: CFAL_05700.
Step 4: Pantetheine 4'-phosphate <=> Dephospho-CoA. ATP + Pantetheine 4'-phosphate <=> Diphosphate + Dephospho-CoA (R03035, EC 2.7.7.3). Catalysed by pantetheine-phosphate adenylyltransferase: coaD (CFAL_06705).
Step 5: Dephospho-CoA => CoA. ATP + Dephospho-CoA <=> ADP + CoA (R00130, EC 2.7.1.24). Catalysed by dephospho-CoA kinase: CFAL_04755.

## Reaction sequence 2 (genes listed for only part of it)
Step 1: L-Valine <=> 3-Methyl-2-oxobutanoic acid. L-Valine + 2-Oxoglutarate <=> 3-Methyl-2-oxobutanoic acid + L-Glutamate (R01214, EC 2.6.1.42). Catalysed by branched-chain amino acid aminotransferase: CFAL_04200.
Step 2: 3-Methyl-2-oxobutanoic acid => 2-Dehydropantoate. 5,10-Methylenetetrahydrofolate + 3-Methyl-2-oxobutanoic acid + H2O <=> Tetrahydrofolate + 2-Dehydropantoate (R01226, EC 2.1.2.11). Catalysed by 3-methyl-2-oxobutanoate hydroxymethyltransferase: CFAL_04085.
Step 3: 2-Dehydropantoate <=> (R)-Pantoate. Reaction R02472. No gene is listed for this step.
Step 4: New starting compound: L-Aspartate => beta-Alanine. L-Aspartate <=> beta-Alanine + CO2 (R00489, EC 4.1.1.11). Catalysed by aspartate 1-decarboxylase: CFAL_01790.
Step 5: (R)-Pantoate + beta-Alanine => Pantothenate. ATP + (R)-Pantoate + beta-Alanine <=> AMP + Diphosphate + Pantothenate (R02473, EC 6.3.2.1). Catalysed by pantoate--beta-alanine ligase: CFAL_01750.

## Further reactions
- CoA + Apo-[acyl-carrier protein] => Acyl-carrier protein + Adenosine 3',5'-bisphosphate. CoA + Apo-[acyl-carrier protein] <=> Adenosine 3',5'-bisphosphate + Acyl-carrier protein (R01625, EC 2.7.8.7). Catalysed by holo-[acyl-carrier protein] synthase: CFAL_07205; enterobactin synthetase component D / holo-[acyl-carrier protein] synthase: CFAL_06355.
- Pyruvate => (S)-2-Acetolactate. (S)-2-Acetolactate + CO2 <=> 2 Pyruvate (R00226, EC 2.2.1.6). Catalysed by acetolactate synthase I/II/III large subunit: CFAL_03415, CFAL_07030; acetolactate synthase I/III small subunit: CFAL_07025.
- (S)-2-Acetolactate => (R)-2,3-Dihydroxy-3-methylbutanoate. (R)-2,3-Dihydroxy-3-methylbutanoate + NADP+ <=> (S)-2-Acetolactate + NADPH + H+ (R04439, EC 1.1.1.86). Catalysed by ketol-acid reductoisomerase: CFAL_07020.
- (R)-2,3-Dihydroxy-3-methylbutanoate => 3-Methyl-2-oxobutanoic acid. (R)-2,3-Dihydroxy-3-methylbutanoate <=> 3-Methyl-2-oxobutanoic acid + H2O (R04441, EC 4.2.1.9). Catalysed by dihydroxy-acid dehydratase: CFAL_07045.
- Pantetheine => Pantetheine 4'-phosphate. ATP + Pantetheine <=> ADP + Pantetheine 4'-phosphate (R02971, EC 2.7.1.33). Catalysed by type I pantothenate kinase: CFAL_08160.
- N-((R)-Pantothenoyl)-L-cysteine => (R)-4'-Phosphopantothenoyl-L-cysteine. ATP + N-((R)-Pantothenoyl)-L-cysteine <=> ADP + (R)-4'-Phosphopantothenoyl-L-cysteine (R04391, EC 2.7.1.33). Catalysed by type I pantothenate kinase: CFAL_08160.

## Other genes on the map
- /: holo-[acyl-carrier protein] synthase [EC:6.3.2.14 2.7.8.7]

## Compounds on the reference map, across all species
CoA; Pyruvate; L-Aspartate; Adenosine 3',5'-bisphosphate; L-Cysteine; beta-Alanine; Uracil; 3-Methyl-2-oxobutanoic acid; L-Valine; Acyl-carrier protein; 5,6-Dihydrouracil; (R)-Pantoate; Spermine; Pantetheine; Pantothenate; Dephospho-CoA; 2-Dehydropantoate; (R)-4-Dehydropantoate; (R)-3,3-Dimethylmalate; Pantetheine 4'-phosphate; 3-Ureidopropionate; D-4'-Phosphopantothenate; Apo-[acyl-carrier protein]; N-((R)-Pantothenoyl)-L-cysteine; (R)-2,3-Dihydroxy-3-methylbutanoate; (R)-4'-Phosphopantothenoyl-L-cysteine; 3-Aminopropanal; Pantothenol; (S)-2-Acetolactate; (R)-4-Phosphopantoate

Name of this pathway: Pantothenate and CoA biosynthesis - Corynebacterium falsenii
KEGG pathway cfn00770
Class: Metabolism > Metabolism of cofactors and vitamins

## Modules complete in this genome
- Valine/isoleucine biosynthesis, pyruvate => valine / 2-oxobutanoate => isoleucine (M00019)
- Coenzyme A biosynthesis, pantothenate => CoA (M00120)

## Related pathways
- Glycolysis / Gluconeogenesis; Pyrimidine metabolism; Alanine, aspartate and glutamate metabolism; Cysteine and methionine metabolism; Arginine and proline metabolism; beta-Alanine metabolism; Propanoate metabolism
